Organism: Malaciobacter pacificus. Proteins placed by automatic annotation (unreviewed entries).

Member: tRNA (guanine(46)-N(7))-methyltransferase (EC 2.1.1.33). Genes: trmI (APAC_1080, A0A5C2HAK3)
  guanosine(46) in tRNA + S-adenosyl-L-methionine = N(7)-methylguanosine(46) in tRNA + S-adenosyl-L-homocysteine [RHEA:42708]

Pathway: N(7)-methylguanine-tRNA biosynthesis (trna modification) in Malaciobacter pacificus.
